Biosynthesis of unsaturated fatty acids - Clavibacter zhangzhiyongii
KEGG pathway czh01040
Organism: Clavibacter zhangzhiyongii (Prokaryotes > Bacteria > Actinomycetota > Clavibacter)
Genes are placed on KEGG's reference pathway by orthology. The organism may not use every step.
Class: Metabolism > Lipid metabolism

## Reactions
- (6Z,9Z,12Z,15Z,18Z,21Z)-Tetracosahexaenoyl-CoA => (2E,6Z,9Z,12Z,15Z,18Z,21Z)-Tetracosaheptaenoyl-CoA. (6Z,9Z,12Z,15Z,18Z,21Z)-Tetracosahexaenoyl-CoA + Oxygen <=> (2E,6Z,9Z,12Z,15Z,18Z,21Z)-Tetracosaheptaenoyl-CoA + Hydrogen peroxide (R07934, EC 1.3.3.6). Catalysed by acyl-CoA oxidase: H9X71_03680.
- (6Z,9Z,12Z,15Z,18Z)-Tetracosapentaenoyl-CoA => (2E,6Z,9Z,12Z,15Z,18Z)-Tetracosahexaenoyl-CoA. (6Z,9Z,12Z,15Z,18Z)-Tetracosapentaenoyl-CoA + Oxygen <=> (2E,6Z,9Z,12Z,15Z,18Z)-Tetracosahexaenoyl-CoA + Hydrogen peroxide (R07950, EC 1.3.3.6). Catalysed by acyl-CoA oxidase: H9X71_03680.
- Palmitoyl-CoA => Hexadecanoic acid. Palmitoyl-CoA + H2O <=> CoA + Hexadecanoic acid (R01274, EC 3.1.2.2, 3.1.2.20, 3.1.2.-). Catalysed by acyl-CoA thioesterase I: H9X71_13675; acyl-CoA thioesterase II: H9X71_06930.
